# LOC_Os06g10600 targets

Organism: Oryza sativa Japonica Group
Source: PlantRegMap

Genes with the motif in their promoter (834):
ChrUn.fgenesh.gene.36, ChrUn.fgenesh.gene.53, LOC_Os01g01650, LOC_Os01g02910, LOC_Os01g04770, LOC_Os01g06530, LOC_Os01g06680, LOC_Os01g07150, LOC_Os01g07330, LOC_Os01g07530, LOC_Os01g08000, LOC_Os01g08200, LOC_Os01g09305, LOC_Os01g09980, LOC_Os01g10970, LOC_Os01g13285, LOC_Os01g13930, LOC_Os01g14490, LOC_Os01g15020, LOC_Os01g16580, LOC_Os01g19020, LOC_Os01g19920, LOC_Os01g21080, LOC_Os01g21740, LOC_Os01g22320,
LOC_Os01g22990, LOC_Os01g24640, LOC_Os01g25440, LOC_Os01g26320, LOC_Os01g27150, LOC_Os01g27790, LOC_Os01g28030, LOC_Os01g28882, LOC_Os01g29730, LOC_Os01g30940, LOC_Os01g30970, LOC_Os01g31000, LOC_Os01g31124, LOC_Os01g31770, LOC_Os01g31800, LOC_Os01g33070, LOC_Os01g34810, LOC_Os01g35450, LOC_Os01g37100, LOC_Os01g37630, LOC_Os01g38380, LOC_Os01g39990, LOC_Os01g40450, LOC_Os01g40460, LOC_Os01g41834,
LOC_Os01g41860, LOC_Os01g42130, LOC_Os01g42610, LOC_Os01g43950, LOC_Os01g44170, LOC_Os01g44970, LOC_Os01g44990, LOC_Os01g46169, LOC_Os01g47070, LOC_Os01g47800, LOC_Os01g48360, LOC_Os01g48620, LOC_Os01g50630, LOC_Os01g51090, LOC_Os01g51490, LOC_Os01g52690, LOC_Os01g53380, LOC_Os01g54940, LOC_Os01g56900, LOC_Os01g57120, LOC_Os01g57560, LOC_Os01g57854, LOC_Os01g58038, LOC_Os01g58100, LOC_Os01g58600,
LOC_Os01g58620, LOC_Os01g60250, LOC_Os01g63090, LOC_Os01g63650, LOC_Os01g64730, LOC_Os01g65190, LOC_Os01g66480, LOC_Os01g66760, LOC_Os01g66950, LOC_Os01g67370, LOC_Os01g71080, LOC_Os01g72190, LOC_Os01g73300, LOC_Os01g73590, LOC_Os02g01730, LOC_Os02g02540, LOC_Os02g03270, LOC_Os02g03450, LOC_Os02g03700, LOC_Os02g03960, LOC_Os02g04500, LOC_Os02g04810, LOC_Os02g05640, LOC_Os02g05692, LOC_Os02g07280,
LOC_Os02g07624, LOC_Os02g07628, LOC_Os02g08250, LOC_Os02g09440, LOC_Os02g10260, LOC_Os02g10430, LOC_Os02g10500, LOC_Os02g11950, LOC_Os02g12060, LOC_Os02g13040, LOC_Os02g13090, LOC_Os02g13570, LOC_Os02g14180, LOC_Os02g14210, LOC_Os02g15260, LOC_Os02g15340, LOC_Os02g15500, LOC_Os02g15850, LOC_Os02g16430, LOC_Os02g16960, LOC_Os02g17230, LOC_Os02g17480, LOC_Os02g18690, LOC_Os02g19780, LOC_Os02g20480,
LOC_Os02g21280, LOC_Os02g22000, LOC_Os02g23820, LOC_Os02g23850, LOC_Os02g24270, LOC_Os02g24628, LOC_Os02g26100, LOC_Os02g27380, LOC_Os02g27600, LOC_Os02g31190, LOC_Os02g33100, LOC_Os02g33470, LOC_Os02g34860, LOC_Os02g35770, LOC_Os02g35790, LOC_Os02g35910, LOC_Os02g37880, LOC_Os02g37910, LOC_Os02g39625, LOC_Os02g39830, LOC_Os02g39870, LOC_Os02g40040, LOC_Os02g40540, LOC_Os02g40730, LOC_Os02g42000,
LOC_Os02g42110, LOC_Os02g42420, LOC_Os02g42497, LOC_Os02g44190, LOC_Os02g45300, LOC_Os02g45330, LOC_Os02g45680, LOC_Os02g47420, LOC_Os02g48060, LOC_Os02g49650, LOC_Os02g51560, LOC_Os02g51900, LOC_Os02g52090, LOC_Os02g52950, LOC_Os02g54960, LOC_Os02g55210, LOC_Os02g55220, LOC_Os02g55240, LOC_Os02g55250, LOC_Os02g55340, LOC_Os02g55670, LOC_Os02g56070, LOC_Os02g57120, LOC_Os02g57230, LOC_Os02g57350,
LOC_Os03g01330, LOC_Os03g01590, LOC_Os03g04650, LOC_Os03g05000, LOC_Os03g05390, LOC_Os03g05820, LOC_Os03g05880, LOC_Os03g07170, LOC_Os03g09045, LOC_Os03g13790, LOC_Os03g13890, LOC_Os03g14615, LOC_Os03g14820, LOC_Os03g16100, LOC_Os03g17120, LOC_Os03g17810, LOC_Os03g17960, LOC_Os03g19436, LOC_Os03g19540, LOC_Os03g20949, LOC_Os03g21090, LOC_Os03g22670, LOC_Os03g23950, LOC_Os03g24110, LOC_Os03g24410,
LOC_Os03g24790, LOC_Os03g25350, LOC_Os03g25900, LOC_Os03g25960, LOC_Os03g26840, LOC_Os03g26860, LOC_Os03g27280, LOC_Os03g30610, LOC_Os03g30950, LOC_Os03g31630, LOC_Os03g32314, LOC_Os03g35700, LOC_Os03g35920, LOC_Os03g36660, LOC_Os03g36740, LOC_Os03g37170, LOC_Os03g37954, LOC_Os03g39200, LOC_Os03g39580, LOC_Os03g40600, LOC_Os03g40920, LOC_Os03g40960, LOC_Os03g41170, LOC_Os03g41970, LOC_Os03g42810,
LOC_Os03g43750, LOC_Os03g43820, LOC_Os03g44020, LOC_Os03g44050, LOC_Os03g44642, LOC_Os03g47902, LOC_Os03g48350, LOC_Os03g49000, LOC_Os03g49380, LOC_Os03g49400, LOC_Os03g50730, LOC_Os03g51390, LOC_Os03g51950, LOC_Os03g52560, LOC_Os03g53000, LOC_Os03g54130, LOC_Os03g54820, LOC_Os03g55874, LOC_Os03g55980, LOC_Os03g56670, LOC_Os03g56682, LOC_Os03g58372, LOC_Os03g60000, LOC_Os03g60350, LOC_Os03g61390,
LOC_Os03g62070, LOC_Os03g62080, LOC_Os03g62430, LOC_Os04g01354, LOC_Os04g03440, LOC_Os04g04750, LOC_Os04g06550, LOC_Os04g06770, LOC_Os04g06940, LOC_Os04g08310, LOC_Os04g08500, LOC_Os04g08680, LOC_Os04g09740, LOC_Os04g10434, LOC_Os04g11510, LOC_Os04g11640, LOC_Os04g11730, LOC_Os04g12499, LOC_Os04g14680, LOC_Os04g14810, LOC_Os04g16876, LOC_Os04g17479, LOC_Os04g17810, LOC_Os04g17830, LOC_Os04g17850,
LOC_Os04g17860, LOC_Os04g17890, LOC_Os04g17930, LOC_Os04g17940, LOC_Os04g18900, LOC_Os04g19880, LOC_Os04g20650, LOC_Os04g21990, LOC_Os04g22040, LOC_Os04g22240, LOC_Os04g22390, LOC_Os04g22520, LOC_Os04g24274, LOC_Os04g27240, LOC_Os04g30910, LOC_Os04g31170, LOC_Os04g31740, LOC_Os04g32270, LOC_Os04g33960, LOC_Os04g34460, LOC_Os04g35050, LOC_Os04g35800, LOC_Os04g36570, LOC_Os04g38170, LOC_Os04g38490,
LOC_Os04g39140, LOC_Os04g39460, LOC_Os04g39750, LOC_Os04g41020, LOC_Os04g41350, LOC_Os04g43430, LOC_Os04g43630, LOC_Os04g44730, LOC_Os04g47555, LOC_Os04g47750, LOC_Os04g49610, LOC_Os04g51460, LOC_Os04g51720, LOC_Os04g52690, LOC_Os04g52700, LOC_Os04g52870, LOC_Os04g53950, LOC_Os04g54250, LOC_Os04g54650, LOC_Os04g55310, LOC_Os04g55760, LOC_Os04g55920, LOC_Os04g55950, LOC_Os04g56050, LOC_Os04g56080,
LOC_Os04g57290, LOC_Os04g57970, LOC_Os04g58180, LOC_Os05g01380, LOC_Os05g01390, LOC_Os05g01520, LOC_Os05g03350, LOC_Os05g03370, LOC_Os05g03540, LOC_Os05g03650, LOC_Os05g04600, LOC_Os05g05760, LOC_Os05g07030, LOC_Os05g07060, LOC_Os05g08390, LOC_Os05g08560, LOC_Os05g08620, LOC_Os05g08680, LOC_Os05g09260, LOC_Os05g10250, LOC_Os05g10910, LOC_Os05g12570, LOC_Os05g14390, LOC_Os05g14800, LOC_Os05g16040,
LOC_Os05g16710, LOC_Os05g16920, LOC_Os05g16980, LOC_Os05g17180, LOC_Os05g18370, LOC_Os05g19570, LOC_Os05g19590, LOC_Os05g19870, LOC_Os05g20060, LOC_Os05g20320, LOC_Os05g20410, LOC_Os05g22430, LOC_Os05g22860, LOC_Os05g24010, LOC_Os05g24090, LOC_Os05g24110, LOC_Os05g26194, LOC_Os05g26480, LOC_Os05g27010, LOC_Os05g27880, LOC_Os05g28340, LOC_Os05g29090, LOC_Os05g29880, LOC_Os05g30760, LOC_Os05g30850,
LOC_Os05g30920, LOC_Os05g31450, LOC_Os05g32700, LOC_Os05g32900, LOC_Os05g33230, LOC_Os05g34480, LOC_Os05g35250, LOC_Os05g35830, LOC_Os05g36100, LOC_Os05g37290, LOC_Os05g37750, LOC_Os05g38040, LOC_Os05g40520, LOC_Os05g41580, LOC_Os05g41690, LOC_Os05g41710, LOC_Os05g44740, LOC_Os05g44830, LOC_Os05g45060, LOC_Os05g45450, LOC_Os05g45490, LOC_Os05g45860, LOC_Os05g46020, LOC_Os05g47530, LOC_Os05g48010,
LOC_Os05g49970, LOC_Os05g50540, LOC_Os05g50830, LOC_Os05g51630, LOC_Os05g51810, LOC_Os05g51820, LOC_Os06g02640, LOC_Os06g02970, LOC_Os06g03450, LOC_Os06g03580, LOC_Os06g03800, LOC_Os06g04130, LOC_Os06g05470, LOC_Os06g05670, LOC_Os06g06300, LOC_Os06g06880, LOC_Os06g07490, LOC_Os06g08300, LOC_Os06g10000, LOC_Os06g10730, LOC_Os06g10750, LOC_Os06g11630, LOC_Os06g12140, LOC_Os06g12810, LOC_Os06g14890,
LOC_Os06g14970, LOC_Os06g17260, LOC_Os06g19000, LOC_Os06g19590, LOC_Os06g20870, LOC_Os06g20970, LOC_Os06g21516, LOC_Os06g22050, LOC_Os06g22320, LOC_Os06g27340, LOC_Os06g29430, LOC_Os06g29780, LOC_Os06g30090, LOC_Os06g30901, LOC_Os06g30990, LOC_Os06g31820, LOC_Os06g31990, LOC_Os06g32140, LOC_Os06g32355, LOC_Os06g32860, LOC_Os06g33580, LOC_Os06g34770, LOC_Os06g35165, LOC_Os06g35590, LOC_Os06g35660,
LOC_Os06g35870, LOC_Os06g36840, LOC_Os06g36870, LOC_Os06g37090, LOC_Os06g37670, LOC_Os06g38450, LOC_Os06g38670, LOC_Os06g38770, LOC_Os06g38780, LOC_Os06g39330, LOC_Os06g39680, LOC_Os06g42020, LOC_Os06g42230, LOC_Os06g42610, LOC_Os06g42660, LOC_Os06g43520, LOC_Os06g43570, LOC_Os06g43640, LOC_Os06g44260, LOC_Os06g44840, LOC_Os06g46910, LOC_Os06g47200, LOC_Os06g47760, LOC_Os06g48830, LOC_Os06g48880,
LOC_Os06g49890, LOC_Os06g49970, LOC_Os06g50390, LOC_Os06g50789, LOC_Os07g01280, LOC_Os07g03860, LOC_Os07g03930, LOC_Os07g04060, LOC_Os07g04340, LOC_Os07g05260, LOC_Os07g06680, LOC_Os07g06710, LOC_Os07g07150, LOC_Os07g08400, LOC_Os07g09140, LOC_Os07g09580, LOC_Os07g09800, LOC_Os07g11490, LOC_Os07g12180, LOC_Os07g12600, LOC_Os07g13660, LOC_Os07g14210, LOC_Os07g14300, LOC_Os07g14500, LOC_Os07g15630,
LOC_Os07g16500, LOC_Os07g18360, LOC_Os07g18670, LOC_Os07g20910, LOC_Os07g20930, LOC_Os07g21950, LOC_Os07g22120, LOC_Os07g22570, LOC_Os07g22850, LOC_Os07g22880, LOC_Os07g23970, LOC_Os07g25460, LOC_Os07g29540, LOC_Os07g29600, LOC_Os07g30250, LOC_Os07g30774, LOC_Os07g31060, LOC_Os07g32530, LOC_Os07g32630, LOC_Os07g33480, LOC_Os07g33730, LOC_Os07g35640, LOC_Os07g37045, LOC_Os07g37740, LOC_Os07g38060,
LOC_Os07g38670, LOC_Os07g39970, LOC_Os07g41410, LOC_Os07g42070, LOC_Os07g42640, LOC_Os07g44070, LOC_Os07g44350, LOC_Os07g44710, LOC_Os07g44730, LOC_Os07g44960, LOC_Os07g45930, LOC_Os07g47030, LOC_Os07g47840, LOC_Os07g48760, LOC_Os08g01054, LOC_Os08g01240, LOC_Os08g01460, LOC_Os08g01820, LOC_Os08g02760, LOC_Os08g02920, LOC_Os08g03030, LOC_Os08g03510, LOC_Os08g03520, LOC_Os08g03530, LOC_Os08g03676,
LOC_Os08g04660, LOC_Os08g04670, LOC_Os08g06380, LOC_Os08g07380, LOC_Os08g09170, LOC_Os08g09490, LOC_Os08g10604, LOC_Os08g10920, LOC_Os08g12950, LOC_Os08g13110, LOC_Os08g13790, LOC_Os08g13970, LOC_Os08g14880, LOC_Os08g14940, LOC_Os08g15710, LOC_Os08g16290, LOC_Os08g17380, LOC_Os08g18000, LOC_Os08g18130, LOC_Os08g19180, LOC_Os08g19500, LOC_Os08g19730, LOC_Os08g19780, LOC_Os08g20130, LOC_Os08g20140,
LOC_Os08g21210, LOC_Os08g21695, LOC_Os08g22970, LOC_Os08g23030, LOC_Os08g24020, LOC_Os08g24040, LOC_Os08g25510, LOC_Os08g26409, LOC_Os08g27050, LOC_Os08g28790, LOC_Os08g29360, LOC_Os08g29730, LOC_Os08g29950, LOC_Os08g31380, LOC_Os08g33100, LOC_Os08g33160, LOC_Os08g33360, LOC_Os08g33860, LOC_Os08g34720, LOC_Os08g35400, LOC_Os08g37830, LOC_Os08g38630, LOC_Os08g39050, LOC_Os08g40950, LOC_Os08g41460,
LOC_Os08g42890, LOC_Os08g44680, LOC_Os09g02200, LOC_Os09g02214, LOC_Os09g03070, LOC_Os09g03450, LOC_Os09g04260, LOC_Os09g06120, LOC_Os09g06140, LOC_Os09g06170, LOC_Os09g06180, LOC_Os09g08160, LOC_Os09g08420, LOC_Os09g09720, LOC_Os09g11620, LOC_Os09g11790, LOC_Os09g11880, LOC_Os09g12730, LOC_Os09g13610, LOC_Os09g13630, LOC_Os09g14190, LOC_Os09g14290, LOC_Os09g15820, LOC_Os09g16120, LOC_Os09g18330,
LOC_Os09g18440, LOC_Os09g19274, LOC_Os09g19580, LOC_Os09g20684, LOC_Os09g21710, LOC_Os09g22300, LOC_Os09g23810, LOC_Os09g24780, LOC_Os09g25560, LOC_Os09g26000, LOC_Os09g26050, LOC_Os09g26620, LOC_Os09g27110, LOC_Os09g27950, LOC_Os09g28070, LOC_Os09g29110, LOC_Os09g29540, LOC_Os09g29660, LOC_Os09g31494, LOC_Os09g32330, LOC_Os09g32984, LOC_Os09g33790, LOC_Os09g33800, LOC_Os09g34970, LOC_Os09g36120,
LOC_Os09g36450, LOC_Os09g38450, LOC_Os09g38460, LOC_Os09g38500, LOC_Os09g39280, LOC_Os09g39980, LOC_Os10g01700, LOC_Os10g02760, LOC_Os10g03360, LOC_Os10g03620, LOC_Os10g03980, LOC_Os10g04000, LOC_Os10g04090, LOC_Os10g04429, LOC_Os10g04480, LOC_Os10g04625, LOC_Os10g05780, LOC_Os10g05810, LOC_Os10g06200, LOC_Os10g06690, LOC_Os10g06790, LOC_Os10g06810, LOC_Os10g07548, LOC_Os10g09110, LOC_Os10g09330,
LOC_Os10g09500, LOC_Os10g13570, LOC_Os10g13780, LOC_Os10g15260, LOC_Os10g16410, LOC_Os10g17630, LOC_Os10g18770, LOC_Os10g19810, LOC_Os10g19898, LOC_Os10g19902, LOC_Os10g20600, LOC_Os10g21214, LOC_Os10g21770, LOC_Os10g22440, LOC_Os10g23920, LOC_Os10g28120, LOC_Os10g28299, LOC_Os10g28430, LOC_Os10g28710, LOC_Os10g31590, LOC_Os10g31856, LOC_Os10g33204, LOC_Os10g33650, LOC_Os10g34050, LOC_Os10g35180,
LOC_Os10g35644, LOC_Os10g37840, LOC_Os10g40410, LOC_Os10g42020, LOC_Os10g42590, LOC_Os11g01930, LOC_Os11g02030, LOC_Os11g02570, LOC_Os11g03280, LOC_Os11g03730, LOC_Os11g03750, LOC_Os11g03990, LOC_Os11g04000, LOC_Os11g04174, LOC_Os11g04210, LOC_Os11g04540, LOC_Os11g04590, LOC_Os11g05260, LOC_Os11g05614, LOC_Os11g05770, LOC_Os11g08440, LOC_Os11g10170, LOC_Os11g12020, LOC_Os11g13820, LOC_Os11g14560,
LOC_Os11g14610, LOC_Os11g14960, LOC_Os11g15300, LOC_Os11g15570, LOC_Os11g16910, LOC_Os11g17700, LOC_Os11g17954, LOC_Os11g19030, LOC_Os11g19370, LOC_Os11g19390, LOC_Os11g22530, LOC_Os11g22970, LOC_Os11g25920, LOC_Os11g26140, LOC_Os11g26530, LOC_Os11g27420, LOC_Os11g28365, LOC_Os11g28500, LOC_Os11g29360, LOC_Os11g29920, LOC_Os11g30810, LOC_Os11g31100, LOC_Os11g31620, LOC_Os11g32030, LOC_Os11g32970,
LOC_Os11g33040, LOC_Os11g34490, LOC_Os11g34990, LOC_Os11g35000, LOC_Os11g36840, LOC_Os11g37050, LOC_Os11g38340, LOC_Os11g38520, LOC_Os11g38530, LOC_Os11g39350, LOC_Os11g39360, LOC_Os11g41420, LOC_Os11g41990, LOC_Os11g42520, LOC_Os11g43200, LOC_Os11g43960, LOC_Os11g44360, LOC_Os11g44450, LOC_Os11g45590, LOC_Os11g45920, LOC_Os11g45990, LOC_Os11g47039, LOC_Os12g01370, LOC_Os12g01930, LOC_Os12g02420,
LOC_Os12g02500, LOC_Os12g03340, LOC_Os12g03822, LOC_Os12g04060, LOC_Os12g04180, LOC_Os12g04340, LOC_Os12g06750, LOC_Os12g06850, LOC_Os12g08350, LOC_Os12g08610, LOC_Os12g08670, LOC_Os12g09770, LOC_Os12g10390, LOC_Os12g10400, LOC_Os12g10410, LOC_Os12g10560, LOC_Os12g12000, LOC_Os12g12040, LOC_Os12g12180, LOC_Os12g12220, LOC_Os12g13550, LOC_Os12g14650, LOC_Os12g15420, LOC_Os12g15550, LOC_Os12g16020,
LOC_Os12g16190, LOC_Os12g16710, LOC_Os12g17170, LOC_Os12g17310, LOC_Os12g21910, LOC_Os12g23880, LOC_Os12g23980, LOC_Os12g24170, LOC_Os12g24730, LOC_Os12g27350, LOC_Os12g27980, LOC_Os12g28137, LOC_Os12g28177, LOC_Os12g29500, LOC_Os12g29890, LOC_Os12g30420, LOC_Os12g31000, LOC_Os12g31550, LOC_Os12g33470, LOC_Os12g33962, LOC_Os12g35320, LOC_Os12g36430, LOC_Os12g37820, LOC_Os12g37860, LOC_Os12g38740,
LOC_Os12g38750, LOC_Os12g39450, LOC_Os12g40290, LOC_Os12g41830, LOC_Os12g42920, LOC_Os12g43770, LOC_Os12g43840, LOC_Os12g44190, LOC_Os12g44370
